Arginine biosynthesis - Pseudoduganella flava
KEGG pathway mfla00220
Organism: Pseudoduganella flava (Prokaryotes > Bacteria > Betaproteobacteria > Pseudoduganella)
The steps and any description are KEGG's general ones. This genome's genes are matched to them by orthology.
Class: Metabolism > Amino acid metabolism

[Arginine biosynthesis, ornithine => arginine (module M00844, complete in this genome)]
Step 1: Carbamoyl phosphate + L-Ornithine => L-Citrulline. Carbamoyl phosphate + L-Ornithine <=> Orthophosphate + L-Citrulline (R01398, EC 2.1.3.3). Catalysed by ornithine carbamoyltransferase: argF (GO485_24395).
Step 2: L-Citrulline + L-Aspartate => N-(L-Arginino)succinate. ATP + L-Citrulline + L-Aspartate <=> AMP + Diphosphate + N-(L-Arginino)succinate (R01954, EC 6.3.4.5). Catalysed by argininosuccinate synthase: GO485_24385.
Step 3: N-(L-Arginino)succinate => L-Arginine + Fumarate. N-(L-Arginino)succinate <=> Fumarate + L-Arginine (R01086, EC 4.3.2.1). Catalysed by argininosuccinate lyase: argH (GO485_12185).

[Ornithine-ammonia cycle (module M00978, partly present)]
Step 1: Ammonia => L-Glutamine. ATP + L-Glutamate + Ammonia <=> ADP + Orthophosphate + L-Glutamine (R00253, EC 6.3.1.2). Catalysed by glutamine synthetase: GO485_13130.
Step 2: L-Glutamine => Carbamoyl phosphate. 2 ATP + L-Glutamine + HCO3- + H2O <=> 2 ADP + Orthophosphate + L-Glutamate + Carbamoyl phosphate (R00575, EC 6.3.5.5). Catalysed by carbamoyl-phosphate synthase large subunit: carB (GO485_26650); carbamoyl-phosphate synthase small subunit: carA (GO485_26645).
Step 3: Carbamoyl phosphate => L-Citrulline. Reaction R01398 (argF), as in step 1 of module M00844.
Step 4: L-Citrulline => N-(L-Arginino)succinate. Reaction R01954 (GO485_24385), as in step 2 of module M00844.
Step 5: N-(L-Arginino)succinate => L-Arginine. Reaction R01086 (argH), as in step 3 of module M00844.
Step 6: L-Arginine => CO2 + Ammonia. Reaction R13308. No gene is listed for this step.

[Ornithine biosynthesis, glutamate => ornithine (module M00028, partly present)]
Step 1: L-Glutamate => N-Acetyl-L-glutamate. Acetyl-CoA + L-Glutamate <=> CoA + N-Acetyl-L-glutamate (R00259, EC 2.3.1.1). Catalysed by glutamate N-acetyltransferase / amino-acid N-acetyltransferase: argJ (GO485_21085); amino-acid N-acetyltransferase: GO485_09075.
Step 2: N-Acetyl-L-glutamate => N-Acetyl-L-glutamate 5-phosphate. ATP + N-Acetyl-L-glutamate <=> ADP + N-Acetyl-L-glutamate 5-phosphate (R02649, EC 2.7.2.8). Catalysed by acetylglutamate kinase: argB (GO485_16390).
Step 3: N-Acetyl-L-glutamate 5-phosphate => N-Acetyl-L-glutamate 5-semialdehyde. N-Acetyl-L-glutamate 5-semialdehyde + Orthophosphate + NADP+ <=> N-Acetyl-L-glutamate 5-phosphate + NADPH + H+ (R03443, EC 1.2.1.38). Catalysed by N-acetyl-gamma-glutamyl-phosphate reductase: GO485_20305.
Step 4: N-Acetyl-L-glutamate 5-semialdehyde => N-Acetylornithine. Reaction R02283. No gene is listed for this step.
Step 5: N-Acetylornithine <=> L-Ornithine. N-Acetylornithine + L-Glutamate <=> L-Ornithine + N-Acetyl-L-glutamate (R02282, EC 2.3.1.35). Catalysed by glutamate N-acetyltransferase / amino-acid N-acetyltransferase: argJ.

[Further reactions]
* L-Glutamate <=> Ammonia. L-Glutamate + NAD+ + H2O <=> 2-Oxoglutarate + Ammonia + NADH + H+ (R00243, EC 1.4.1.2, 1.4.1.3). Catalysed by glutamate dehydrogenase (NAD(P)+): GO485_26395; glutamate dehydrogenase: GO485_14010.
* L-Glutamate <=> Ammonia. L-Glutamate + NADP+ + H2O <=> 2-Oxoglutarate + Ammonia + NADPH + H+ (R00248, EC 1.4.1.3). Catalysed by glutamate dehydrogenase (NAD(P)+): GO485_26395.
* L-Glutamine => Ammonia. L-Glutamine + H2O <=> L-Glutamate + Ammonia (R00256, EC 6.3.5.5). Catalysed by carbamoyl-phosphate synthase large subunit: carB; carbamoyl-phosphate synthase small subunit: carA.
* Urea => Ammonia + HCO3-. Urea + 2 H2O <=> HCO3- + 2 Ammonia (R13420, EC 3.5.1.5). Catalysed by urease subunit alpha: ureC (GO485_28125); urease subunit beta: GO485_28120; urease subunit gamma: GO485_28115.
* 2-Oxoglutarate => L-Glutamate. L-Alanine + 2-Oxoglutarate <=> Pyruvate + L-Glutamate (R00258, EC 2.6.1.2). Catalysed by alanine-synthesizing transaminase: GO485_08350.
* 2-Oxoglutarate => L-Glutamate. L-Aspartate + 2-Oxoglutarate <=> Oxaloacetate + L-Glutamate (R00355, EC 2.6.1.1). Catalysed by aspartate aminotransferase: GO485_27850.

[Modules complete in this genome]
* Arginine biosynthesis, ornithine => arginine (M00844)
